Vitamin B6 metabolism - Mucilaginibacter ginkgonis
KEGG pathway mgik00750
Organism: Mucilaginibacter ginkgonis (Prokaryotes > Bacteria > Bacteroidota > Mucilaginibacter)
Projected from a reference pathway through KEGG orthologs, so not all of it need apply to this organism.
Class: Metabolism > Metabolism of cofactors and vitamins

Reactions:
  2-Oxo-3-hydroxy-4-phosphobutanoate <=> O-Phospho-4-hydroxy-L-threonine. O-Phospho-4-hydroxy-L-threonine + 2-Oxoglutarate <=> 2-Oxo-3-hydroxy-4-phosphobutanoate + L-Glutamate (R05085, EC 2.6.1.52). Catalysed by phosphoserine aminotransferase: serC (GO620_006975).
  3-Amino-2-oxopropyl phosphate => Pyridoxine phosphate. 3-Amino-2-oxopropyl phosphate + 1-Deoxy-D-xylulose 5-phosphate <=> Pyridoxine phosphate + Orthophosphate + 2 H2O (R05838, EC 2.6.99.2). Catalysed by pyridoxine 5-phosphate synthase: GO620_014175.
  Pyridoxine phosphate => Pyridoxal phosphate. Pyridoxine phosphate + Oxygen <=> Hydrogen peroxide + Pyridoxal phosphate (R00278, EC 1.4.3.5). Catalysed by pyridoxamine 5'-phosphate oxidase: pdxH (GO620_009325).
  O-Phospho-4-hydroxy-L-threonine => 4-Hydroxy-L-threonine. O-Phospho-4-hydroxy-L-threonine + H2O <=> 4-Hydroxy-L-threonine + Orthophosphate (R05086, EC 4.2.3.1). Catalysed by threonine synthase: thrC (GO620_015335).
  Pyridoxine <=> Pyridoxal. Pyridoxine + NADP+ <=> Pyridoxal + NADPH + H+ (R01708, EC 1.1.1.65). Catalysed by pyridoxine 4-dehydrogenase: GO620_006230, GO620_016735.
  Pyridoxine <=> Pyridoxal. Pyridoxine + Oxygen <=> Pyridoxal + Hydrogen peroxide (R01711, EC 1.4.3.5). Catalysed by pyridoxamine 5'-phosphate oxidase: pdxH.
  Pyridoxamine phosphate => Pyridoxal phosphate. Pyridoxamine phosphate + H2O + Oxygen <=> Pyridoxal phosphate + Ammonia + Hydrogen peroxide (R00277, EC 1.4.3.5). Catalysed by pyridoxamine 5'-phosphate oxidase: pdxH.
  Pyridoxamine <=> Pyridoxal. Pyridoxamine + H2O + Oxygen <=> Pyridoxal + Ammonia + Hydrogen peroxide (R01710, EC 1.4.3.5). Catalysed by pyridoxamine 5'-phosphate oxidase: pdxH.
